Phosphatidylglycerol biosynthesis in Phocicoccus pinnipedialis

Class: Phospholipid metabolism. Proteins placed by automatic annotation (unreviewed entries).

Sub-pathway: phosphatidylglycerol from CDP-diacylglycerol
Step 1 of 2: CDP-diacylglycerol--glycerol-3-phosphate 1-phosphatidyltransferase (EC 2.7.8.5). Genes: pgsA (JEOPIN946_01303, A0A6V7RHI3)
  a CDP-1,2-diacyl-sn-glycerol + sn-glycerol 3-phosphate = a 1,2-diacyl-sn-glycero-3-phospho-(1'-sn-glycero-3'-phosphate) + CMP + H(+) [RHEA:12593]
